DPYSL3
Organism: Homo sapiens
Modification: phosphorylation
Evidence: text mining, prediction, high-throughput screens or automatic expansion of pathway diagrams; not curated as such by hand; the effect may be indirect
Protein name: Dihydropyrimidinase-related protein 3

Proteins and sites reported downstream:
- SRC: Tyr419 [REACH; PMID 24339867]